RNA biosynthesis > DNA-dependent RNA polymerase (Pol) complexes > Pol I-V shared regulatory components > subunit 11
Aquilegia oxysepala, MapMan bin assignment (PLAZA 5.0)

Identifier: 15.1.6.9
Parent bin: RNA biosynthesis > DNA-dependent RNA polymerase (Pol) complexes > Pol I-V shared regulatory components

Genes assigned to this bin (3):
- Aqoxy128s009
- Aqoxy1G00773
- Aqoxy3G00363
